Organism: Callithrix jacchus

Receptors in cell-cell communication lists:
1. EGFR: listed by ConnectomeDB2025; inferred from the human pair; PMID 25353163
2. PDGFRB: listed by ConnectomeDB2025; inferred from the human pair; PMID 30015847

Ligand: LRIG2